EMBL GEMs Snodgrassella alvi wkB2: Cysteine Metabolism
Organism: Snodgrassella alvi wkB2
13 reactions and 19 genes.
The model file names no subsystems; reactions are grouped by the subsystem or pathway that their identifiers have in BiGG, VMH, KEGG or MetaCyc, so a group may be only a fragment of its pathway.

1. Alanyl aminopeptidase (cys-gly) (AMPTASECG), EC 3.4.13.18
   Cys-Gly + H2O -> L-Cysteine + Glycine  (cytosol)
   Genes: SALWKB2_RS02840 or SALWKB2_RS06780 or SALWKB2_RS07235 or pepN

2. Cysteine synthase  Thiosulfate (AHSERL4), EC 2.5.1.47, 2.5.1.49, 4.2.99.8
   O-Acetyl-L-serine + Reduced thioredoxin + Thiosulfate <-> Acetate + L-Cysteine + H+ + Sulfite + Oxidized thioredoxin  (cytosol)

3. Cysteine Desulfhydrase (CYSDS), EC 4.4.1.8
   L-Cysteine + H2O -> Hydrogen sulfide + Ammonium + Pyruvate  (cytosol)
   Genes: SALWKB2_RS01870 or SALWKB2_RS06240

4. Cysteine synthase (CYSS), EC 2.5.1.65
   O-Acetyl-L-serine + Hydrogen sulfide -> Acetate + L-Cysteine + H+  (cytosol)
   Genes: cysK

5. Cysteine desulfurase (CYSDSF)
   L-Cysteine -> L-Alanine + Sulfur  (cytosol)
   Genes: SALWKB2_RS02840

6. Sulfite reductase  NADPH2 (SULR), EC 1.8.1.2
   5 H+ + 3 Nicotinamide adenine dinucleotide phosphate - reduced + Sulfite -> 3 H2O + Hydrogen sulfide + 3 Nicotinamide adenine dinucleotide phosphate  (cytosol)
   Genes: cysI and SALWKB2_RS11110

7. Sulfate adenyltransferase (SADT2), EC 2.7.7.4
   ATP + GTP + H2O + Sulfate -> Adenosine 5'-phosphosulfate + GDP + Phosphate + Diphosphate  (cytosol)
   Genes: tuf or (SALWKB2_RS11130 and cysD)

8. Adenylyl-sulfate kinase (ADSK), EC 2.7.1.25
   Adenosine 5'-phosphosulfate + ATP -> ADP + H+ + 3'-Phosphoadenylyl sulfate  (cytosol)
   Genes: SALWKB2_RS11130 and cysD

9. Phosphoadenylyl-sulfate reductase (thioredoxin) (PAPSR), EC 1.8.4.8
   3'-Phosphoadenylyl sulfate + Reduced thioredoxin -> 2 H+ + Adenosine 3',5'-bisphosphate + Sulfite + Oxidized thioredoxin  (cytosol)
   Genes: trxA

10. 3',5'-bisphosphate nucleotidase (BPNT), EC 3.1.3.7
   H2O + Adenosine 3',5'-bisphosphate -> AMP + Phosphate  (cytosol)
   Genes: surE

11. Phosphoadenylyl-sulfate reductase (glutaredoxin) (PAPSR2), EC 1.8.4.8
   Glutaredoxin (reduced) + 3'-Phosphoadenylyl sulfate -> Glutaredoxin (oxidized) + 2 H+ + Adenosine 3',5'-bisphosphate + Sulfite  (cytosol)
   Genes: grxC or grxD

12. Serine O-acetyltransferase (SERAT), EC 2.3.1.30
   Acetyl-CoA + L-Serine <-> O-Acetyl-L-serine + Coenzyme A  (cytosol)
   Genes: WP_025331189.1 or cysE

13. O-acetyl-L-serine sulfhydrylase (SLCYSS), EC 2.5.1.47
   O-Acetyl-L-serine + Thiosulfate -> Acetate + S-Sulfo-L-cysteine  (cytosol)
   Genes: rho

Genes: SALWKB2_RS11130, cysD, SALWKB2_RS02840, SALWKB2_RS06780, SALWKB2_RS07235, pepN, surE, SALWKB2_RS01870, SALWKB2_RS06240, cysK, trxA, grxC, grxD, tuf, WP_025331189.1, cysE, rho, cysI, SALWKB2_RS11110